Cell cycle organisation > DNA replication > elongation > single-stranded-DNA binding RPA complex > component RPA1
Oryza brachyantha, MapMan bin assignment (PLAZA 5.0)

Identifier: 13.2.3.5.1
Parent bin: Cell cycle organisation > DNA replication > elongation > single-stranded-DNA binding RPA complex

Genes assigned to this bin (3):
- LOC102707933 (replication protein A 70 kDa DNA-binding subunit A)
- LOC102710877 (replication protein A 70 kDa DNA-binding subunit C-like)
- LOC102722281 (replication protein A 70 kDa DNA-binding subunit B)
